Organism: Palaeococcus pacificus DY20341, genome GCF_000725425.1 (Euryarchaeota); 2 of 11 orthologous groups of one pathway present.

- Gdh, Glucose 1-dehydrogenase (COG1063; EC 1.1.1.47): PAP_RS02525 (WP_048164547.1, 349 aa)
  (1) D-glucose + NADP(+) = D-glucono-1,5-lactone + NADPH + H(+). (2) D-glucose + NAD(+) = D-glucono-1,5-lactone + NADH + H(+)
- GckA, Glycerate 2-kinase (COG2379; EC 2.7.1.165): PAP_RS05135 (WP_048165005.1, 463 aa)
  (R)-glycerate + ATP = (2R)-2-phosphoglycerate + ADP + H(+)
Not found in this genome: Gld (COG2303), Gnl (COG3386), GntK (COG3265), GntF (COG1070), Gad (COG4948), CutA (COG1529), CutB (COG1319), CutC (COG2080), GarK (COG1929)

Pathway or system: Non-phosphorylated Entner-Doudoroff pathway.
